Pathway: Arachidonic acid metabolism - Zonotrichia leucophrys gambelii (white-crowned sparrow)
KEGG pathway zle00590
Organism: Zonotrichia leucophrys gambelii (white-crowned sparrow) (Eukaryotes > Animals > Birds > Passeriformes)
Projected from a reference pathway through KEGG orthologs, so not all of it need apply to this organism.
Only part of this genome's gene assignments is listed here.
Class: Metabolism > Lipid metabolism

Reactions:
Phosphatidylcholine <=> Arachidonate. Phosphatidylcholine + H2O <=> 1-Acyl-sn-glycero-3-phosphocholine + Arachidonate (R01317, EC 3.1.1.4). Catalysed by secretory phospholipase A2: 135442621, PLA2G12A (135446733), PLA2G12B (135449771), PLA2G10 (135453959), PLA2G1B (135454638), PLA2G3 (135454806), PROCA1 (135455995), 135456734, 135456740, 135456808, 135456809; phospholipase B1, membrane-associated: PLB1 (135445150); cytosolic phospholipase A2: 135448091, 135448092, 135448642; calcium-independent phospholipase A2: PLA2G6 (135442529).
Arachidonate => Prostaglandin G2. Arachidonate + 2 Oxygen <=> Prostaglandin G2 (R01590, EC 1.14.99.1). Catalysed by prostaglandin-endoperoxide synthase 1: PTGS1 (135455098); prostaglandin-endoperoxide synthase 2: PTGS2 (135450937).
Prostaglandin G2 => Prostaglandin H2. Prostaglandin H2 + Acceptor + H2O <=> Prostaglandin G2 + Reduced acceptor (R00073, EC 1.14.99.1). Catalysed by prostaglandin-endoperoxide synthase 1: PTGS1; prostaglandin-endoperoxide synthase 2: PTGS2.
Prostaglandin F2alpha => 15-Keto-prostaglandin F2alpha. Prostaglandin F2alpha + NAD+ <=> 15-Keto-prostaglandin F2alpha + NADH + H+ (R02683, EC 1.1.1.141). Catalysed by 15-hydroxyprostaglandin dehydrogenase (NAD): HPGD (135447300).
Prostaglandin H2 <=> Prostaglandin E2 (R02265, EC 5.3.99.3). Catalysed by microsomal prostaglandin-E synthase 2: PTGES2 (135455102); microsomal prostaglandin-E synthase 1: PTGES (135454921); cytosolic prostaglandin-E synthase: PTGES3 (135459111).
Prostaglandin E2 => (5Z,13E)-11alpha-Hydroxy-9,15-dioxoprost-5,13-dienoate. Prostaglandin E2 + NAD+ <=> (5Z,13E)-11alpha-Hydroxy-9,15-dioxoprost-5,13-dienoate + NADH + H+ (R02580, EC 1.1.1.141). Catalysed by 15-hydroxyprostaglandin dehydrogenase (NAD): HPGD.
(5Z,13E)-11alpha-Hydroxy-9,15-dioxoprost-5,13-dienoate => (5Z)-11alpha-Hydroxy-9,15-dioxoprostanoate. (5Z)-11alpha-Hydroxy-9,15-dioxoprostanoate + NAD+ <=> (5Z,13E)-11alpha-Hydroxy-9,15-dioxoprost-5,13-dienoate + NADH + H+ (R04556, EC 1.3.1.48). Catalysed by prostaglandin reductase 3: PTGR3 (135444303); prostaglandin reductase 1: PTGR1 (135459813); prostaglandin reductase 2: PTGR2 (135448167).
(5Z,13E)-11alpha-Hydroxy-9,15-dioxoprost-5,13-dienoate => (5Z)-11alpha-Hydroxy-9,15-dioxoprostanoate. (5Z)-11alpha-Hydroxy-9,15-dioxoprostanoate + NADP+ <=> (5Z,13E)-11alpha-Hydroxy-9,15-dioxoprost-5,13-dienoate + NADPH + H+ (R04557, EC 1.3.1.48). Catalysed by prostaglandin reductase 3: PTGR3; prostaglandin reductase 1: PTGR1; prostaglandin reductase 2: PTGR2.
Prostaglandin E2 => Prostaglandin F2alpha. Prostaglandin F2alpha + NADP+ <=> Prostaglandin E2 + NADPH + H+ (R02581, EC 1.1.1.184, 1.1.1.189). Catalysed by carbonyl reductase 1: CBR1 (135443657).
Prostaglandin H2 <=> Prostaglandin D2 (R02266, EC 5.3.99.2). Catalysed by prostaglandin-H2 D-isomerase: PTGDS (135455085); prostaglandin-H2 D-isomerase / glutathione transferase: HPGDS (135446784).
Prostaglandin H2 <=> Thromboxane A2 (R02268, EC 5.3.99.5). Catalysed by thromboxane-A synthase: TBXAS1 (135460437).
Arachidonate => 15(S)-HPETE. Arachidonate + Oxygen <=> 15(S)-HPETE (R01593, EC 1.13.11.33). Catalysed by arachidonate 15-lipoxygenase (second type) / 8-lipoxygenase (S-type): 135460926.
15(S)-HPETE => (15S)-15-Hydroxy-5,8,11-cis-13-trans-eicosatetraenoate. 2 Glutathione + 15(S)-HPETE <=> Glutathione disulfide + (15S)-15-Hydroxy-5,8,11-cis-13-trans-eicosatetraenoate + H2O (R07035, EC 1.11.1.12). Catalysed by phospholipid-hydroperoxide glutathione peroxidase: GPX4 (135458770).
15(S)-HPETE <=> 15H-11,12-EETA (R07042, EC 1.14.14.1). Catalysed by cytochrome P450 family 2 subfamily J: 135450763, 135450766.
15H-11,12-EETA => 11,12,15-THETA. 15H-11,12-EETA + H2O <=> 11,12,15-THETA (R07044, EC 1.14.14.1). Catalysed by cytochrome P450 family 2 subfamily J: 135450763, 135450766.
15(S)-HPETE <=> 11H-14,15-EETA (R07043, EC 1.14.14.1). Catalysed by cytochrome P450 family 2 subfamily J: 135450763, 135450766.
11H-14,15-EETA => 11,14,15-THETA. 11H-14,15-EETA + H2O <=> 11,14,15-THETA (R07045, EC 1.14.14.1). Catalysed by cytochrome P450 family 2 subfamily J: 135450763, 135450766.
Arachidonate => 5(S)-HPETE. Arachidonate + Oxygen <=> 5(S)-HPETE (R01595, EC 1.13.11.34). Catalysed by arachidonate 5-lipoxygenase: ALOX5 (135449795).
5(S)-HPETE => Leukotriene A4. 5(S)-HPETE <=> Leukotriene A4 + H2O (R03058, EC 1.13.11.34). Catalysed by arachidonate 5-lipoxygenase: ALOX5.
Leukotriene A4 => Leukotriene B4. Leukotriene A4 + H2O <=> Leukotriene B4 (R03057, EC 3.3.2.6). Catalysed by leukotriene-A4 hydrolase: LTA4H (135442367).
Leukotriene B4 => 12-Keto-leukotriene B4. Leukotriene B4 + NAD+ <=> 12-Keto-leukotriene B4 + H+ + NADH (R03863, EC 1.3.1.48). Catalysed by prostaglandin reductase 3: PTGR3; prostaglandin reductase 1: PTGR1; prostaglandin reductase 2: PTGR2.
Leukotriene B4 => 12-Keto-leukotriene B4. Leukotriene B4 + NADP+ <=> 12-Keto-leukotriene B4 + H+ + NADPH (R03864, EC 1.3.1.48). Catalysed by prostaglandin reductase 3: PTGR3; prostaglandin reductase 1: PTGR1; prostaglandin reductase 2: PTGR2.
Leukotriene A4 => Leukotriene C4. Leukotriene A4 + Glutathione <=> Leukotriene C4 (R03059, EC 4.4.1.20). Catalysed by leukotriene-C4 synthase: 135453597.
Leukotriene C4 => Leukotriene D4. Leukotriene C4 + H2O <=> Leukotriene D4 + L-Glutamate (R09875, EC 3.4.19.14). Catalysed by gamma-glutamyltranspeptidase / glutathione hydrolase / leukotriene-C4 hydrolase: GGT1 (135454519), GGT5 (135454674).
5(S)-HPETE => 5(S)-HETE. 2 Glutathione + 5(S)-HPETE <=> Glutathione disulfide + 5(S)-HETE + H2O (R07034, EC 1.11.1.12). Catalysed by phospholipid-hydroperoxide glutathione peroxidase: GPX4.
12(S)-HPETE <=> Hepoxilin A3 (R07039, EC 5.4.4.7). Catalysed by hydroperoxy icosatetraenoate dehydratase/isomerase: 135460400, 135460928.
12(S)-HPETE <=> Hepoxilin B3 (R07040, EC 5.4.4.7). Catalysed by hydroperoxy icosatetraenoate dehydratase/isomerase: 135460400, 135460928.
12(S)-HPETE => 12(S)-HETE. 2 Glutathione + 12(S)-HPETE <=> Glutathione disulfide + 12(S)-HETE + H2O (R13043, EC 1.11.1.12). Catalysed by phospholipid-hydroperoxide glutathione peroxidase: GPX4.
12(S)-HPETE => 12-OxoETE. 12(S)-HPETE <=> 12-OxoETE + H2O (R13045, EC 4.2.1.152). Catalysed by hydroperoxy icosatetraenoate dehydratase/isomerase: 135460400, 135460928.
12(R)-HPETE => 12-OxoETE. 12(R)-HPETE <=> 12-OxoETE + H2O (R13044, EC 4.2.1.152). Catalysed by hydroperoxy icosatetraenoate dehydratase/isomerase: 135460400, 135460928.
Arachidonate => 20-HETE. Arachidonate + [Reduced NADPH---hemoprotein reductase] + Oxygen <=> 20-HETE + [Oxidized NADPH---hemoprotein reductase] + H2O (R07041, EC 1.14.14.80). Catalysed by long-chain fatty acid omega-monooxygenase: 135446723.
Arachidonate => 19(S)-HETE. Arachidonate + [Reduced NADPH---hemoprotein reductase] + Oxygen <=> 19(S)-HETE + [Oxidized NADPH---hemoprotein reductase] + H2O (R07046, EC 1.14.14.1, 1.14.14.80). Catalysed by cytochrome P450 family 2 subfamily J: 135450763, 135450766; long-chain fatty acid omega-monooxygenase: 135446723.
Arachidonate => 14,15-EET. Arachidonate + Oxygen + NADPH + H+ <=> 14,15-EET + NADP+ + H2O (R07048, EC 1.14.14.1). Catalysed by cytochrome P450 family 2 subfamily J: 135450763, 135450766.
14,15-EET => 14,15-DHET. 14,15-EET + H2O <=> 14,15-DHET (R07108, EC 3.3.2.10). Catalysed by soluble epoxide hydrolase / lipid-phosphate phosphatase: 135441653, EPHX2 (135445122).
Arachidonate => 11,12-EET. Arachidonate + Oxygen + NADPH + H+ <=> 11,12-EET + NADP+ + H2O (R07050, EC 1.14.14.1). Catalysed by cytochrome P450 family 2 subfamily J: 135450763, 135450766.
11,12-EET => 11,12-DHET. 11,12-EET + H2O <=> 11,12-DHET (R07109, EC 3.3.2.10). Catalysed by soluble epoxide hydrolase / lipid-phosphate phosphatase: 135441653, EPHX2.
Arachidonate => 8,9-EET. Arachidonate + Oxygen + NADPH + H+ <=> 8,9-EET + NADP+ + H2O (R07051, EC 1.14.14.1). Catalysed by cytochrome P450 family 2 subfamily J: 135450763, 135450766.
8,9-EET => 8,9-DHET. 8,9-EET + H2O <=> 8,9-DHET (R07110, EC 3.3.2.10). Catalysed by soluble epoxide hydrolase / lipid-phosphate phosphatase: 135441653, EPHX2.
Arachidonate => 5,6-EET. Arachidonate + Oxygen + NADPH + H+ <=> 5,6-EET + NADP+ + H2O (R07052, EC 1.14.14.1). Catalysed by cytochrome P450 family 2 subfamily J: 135450763, 135450766.
5,6-EET => 5,6-DHET. 5,6-EET + H2O <=> 5,6-DHET (R07111, EC 3.3.2.10). Catalysed by soluble epoxide hydrolase / lipid-phosphate phosphatase: 135441653, EPHX2.
Arachidonate => 8(S)-HPETE. Arachidonate + Oxygen <=> 8(S)-HPETE (R07053, EC 1.13.11.-). Catalysed by arachidonate 15-lipoxygenase (second type) / 8-lipoxygenase (S-type): 135460926.
